RNA polymerase in Halohasta litchfieldiae tADL

Genome GCF_002788215.1 (Euryarchaeota); 10 of 16 orthologous groups present.

- RpoA, DNA-directed RNA polymerase, alpha subunit/40 kD subunit (COG0202): HALTADL_RS13570 (WP_089672655.1, 249 aa)
- RpoB, DNA-directed RNA polymerase, beta subunit/140 kD subunit (COG0085): HALTADL_RS03020 (WP_089672533.1, 522 aa), HALTADL_RS03025 (WP_089672532.1, 608 aa)
- RpoC, DNA-directed RNA polymerase, beta' subunit/160 kD subunit (COG0086): HALTADL_RS03030 (WP_089672531.1, 970 aa), HALTADL_RS03035 (WP_089672587.1, 402 aa)
- RpoF, DNA-directed RNA polymerase, subunit F (COG1460): HALTADL_RS00920 (WP_089671564.1, 118 aa)
- RpoZ, DNA-directed RNA polymerase, subunit K/omega (COG1758): HALTADL_RS13600 (WP_089672660.1, 56 aa)
- RPB5, DNA-directed RNA polymerase, subunit H, RpoH/RPB5 (COG2012): HALTADL_RS03015 (WP_089672534.1, 75 aa)
- RPB7, DNA-directed RNA polymerase, subunit E'/Rpb7 (COG1095): HALTADL_RS16015 (WP_089671318.1, 192 aa)
- RPB9, DNA-directed RNA polymerase, subunit M/Transcription elongation factor TFIIS (COG1594): HALTADL_RS11155 (WP_089672478.1, 109 aa), HALTADL_RS15915 (WP_089671337.1, 106 aa)
- RPB11, DNA-directed RNA polymerase, subunit L/RPAC2 (COG1761): HALTADL_RS16235 (WP_089673293.1, 94 aa)
- RPC10, DNA-directed RNA polymerase, subunit RPC12/RpoP, contains C4-type Zn-finger (COG1996): HALTADL_RS05475 (WP_089671224.1, 44 aa)
Not found in this genome: RpoD (COG0568), RpoE (COG1595), RpoE (COG3343), RpoEps (COG5503), RpoN (COG1508), FliA (COG1191)
